EMBL GEMs Leptospira borgpetersenii serovar Hardjo bovis str L550: Murein Recycling
Organism: Leptospira borgpetersenii serovar Hardjo bovis str L550
12 reactions and 10 genes.
The model file names no subsystems; reactions are grouped by the subsystem or pathway that their identifiers have in BiGG, VMH, KEGG or MetaCyc, so a group may be only a fragment of its pathway.

1. Murein D,D-endopeptidase (murein4px4px4p) (periplasm) (MDDEP4pp)
   H2O + Three disacharide linked murein units (tetrapeptide crosslinked tetrapeptide (A2pm->D-ala) & tetrapeptide corsslinked tetrapeptide (A2pm->D-ala)) (middle of chain) => Three disacharide linked murein units (tetrapeptide crosslinked tetrapeptide (A2pm->D-ala), one uncrosslinked tetrapaptide) (middle of chain)  (periplasm)

2. Murein lytic transglycosylase (murein4px4p4p) (periplasm) (MLTGY4pp)
   Three disacharide linked murein units (tetrapeptide crosslinked tetrapeptide (A2pm->D-ala), one uncrosslinked tetrapaptide) (middle of chain) => N-Acetyl-D-glucosamine(anhydrous)N-Acetylmuramyl-tetrapeptide + Two disacharide linked murein units, tetrapeptide corsslinked tetrapeptide (A2pm->D-ala) (middle of chain)  (periplasm)
   Genes: WP_002733362.1 or WP_011670724.1

3. N-Acetyl-D-glucosamine(anhydrous)N-Acetylmuramyl-tetrapeptide amidase (periplasm) (AGM4PApp)
   N-Acetyl-D-glucosamine(anhydrous)N-Acetylmuramyl-tetrapeptide + H2O => L-alanine-D-glutamate-meso-2,6-diaminoheptanedioate-D-alanine + N-Acetyl-D-glucosamine(anhydrous)N-Acetylmuramic acid  (periplasm)
   Genes: WP_011669486.1

4. Murein D,D-endopeptidase (murein4px4p) (periplasm) (MDDEP1pp)
   H2O + Two disacharide linked murein units, tetrapeptide corsslinked tetrapeptide (A2pm->D-ala) (middle of chain) => Two linked disacharide tetrapeptide murein units (uncrosslinked, middle of chain)  (periplasm)

5. Murein lytic transglycosylase (murein4p4p) (periplasm) (MLTGY1pp)
   Two linked disacharide tetrapeptide murein units (uncrosslinked, middle of chain) => 2 N-Acetyl-D-glucosamine(anhydrous)N-Acetylmuramyl-tetrapeptide  (periplasm)
   Genes: WP_002733362.1 or WP_011670724.1

6. Murein L,D-endopeptidase (murein3px3p) (periplasm) (MLDEP1pp)
   H2O + Two disacharide linked murein units, tripeptide crosslinked tripeptide (A2pm->A2pm) (middle of chain) => Two linked disacharide tripeptide murein units (uncrosslinked, middle of chain)  (periplasm)
   Genes: WP_002724108.1 or WP_011669611.1 or WP_011669612.1 or WP_011670254.1 or WP_011671054.1 or WP_017859813.1

7. Murein lytic transglycosylase (murein3p3p) (periplasm) (MLTGY3pp)
   Two linked disacharide tripeptide murein units (uncrosslinked, middle of chain) => 2 N-Acetyl-D-glucosamine(anhydrous)N-Acetylmuramyl-tripeptide  (periplasm)
   Genes: WP_002733362.1 or WP_011670724.1

8. N-Acetyl-D-glucosamine(anhydrous)N-Acetylmuramyl-tripeptide amidase (periplasm) (AGM3PApp)
   N-Acetyl-D-glucosamine(anhydrous)N-Acetylmuramyl-tripeptide + H2O => L-alanine-D-glutamate-meso-2,6-diaminoheptanedioate + N-Acetyl-D-glucosamine(anhydrous)N-Acetylmuramic acid  (periplasm)
   Genes: WP_011669486.1

9. Tripeptide (LalaDgluMdap) transport via ABC system (periplasm) (3PEPTabcpp)
   ATP [cytosol] + H2O [cytosol] + L-alanine-D-glutamate-meso-2,6-diaminoheptanedioate [periplasm] => L-alanine-D-glutamate-meso-2,6-diaminoheptanedioate [cytosol] + ADP [cytosol] + H+ [cytosol] + Phosphate [cytosol]

10. UDP-N-acetylmuramate:L-alanyl-gamma-D-glutamyl-meso-diaminopimelate ligase (UM3PL)
   L-alanine-D-glutamate-meso-2,6-diaminoheptanedioate + ATP + UDP-N-acetylmuramate => ADP + H+ + Phosphate + UDP-N-acetylmuramoyl-L-alanyl-D-gamma-glutamyl-meso-2,6-diaminopimelate  (cytosol)
   Genes: WP_011669246.1

11. Murein L,D-endopeptidase (murein5px3p) (periplasm) (MLDEP2pp)
   H2O + Two disacharide linked murein units, pentapeptide corsslinked tripeptide (A2pm->A2pm) (middle of chain) => Two linked disacharide pentapeptide and tripeptide murein units (uncrosslinked, middle of chain)  (periplasm)
   Genes: WP_002724108.1 or WP_011669611.1 or WP_011669612.1 or WP_011670254.1 or WP_011671054.1 or WP_017859813.1

12. Murein lytic transglycosylase (murein4p3p) (periplasm) (MLTGY2pp)
   Two linked disacharide tetrapeptide and tripeptide murein units (uncrosslinked, middle of chain) => N-Acetyl-D-glucosamine(anhydrous)N-Acetylmuramyl-tripeptide + N-Acetyl-D-glucosamine(anhydrous)N-Acetylmuramyl-tetrapeptide  (periplasm)
   Genes: WP_002733362.1 or WP_011670724.1

Genes: WP_011669486.1, WP_002724108.1, WP_011669611.1, WP_011669612.1, WP_011670254.1, WP_011671054.1, WP_017859813.1, WP_002733362.1, WP_011670724.1, WP_011669246.1